Organism: Parascardovia denticolens DSM 10105 = JCM 12538. Proteins placed by automatic annotation (unreviewed entries).

Member: thymidylate synthase (EC 2.1.1.45). Genes: thyA (HMPREF0620_0464, E6K0X8)
  dUMP + (6R)-5,10-methylene-5,6,7,8-tetrahydrofolate = 7,8-dihydrofolate + dTMP [RHEA:12104]

Pathway: dTTP biosynthesis (pyrimidine metabolism) in Parascardovia denticolens DSM 10105 = JCM 12538.
